Organism: Methanothermococcus okinawensis IH1. Proteins placed by automatic annotation (unreviewed entries).

Sub-pathway: chorismate from D-erythrose 4-phosphate and phosphoenolpyruvate
Step 3 of 7: 3-dehydroquinate dehydratase (EC 4.2.1.10). Genes: aroD (Metok_1587, F8AKL3)
  3-dehydroquinate = 3-dehydroshikimate + H2O [RHEA:21096]
Step 4 of 7: shikimate dehydrogenase (NADP(+)) (EC 1.1.1.25). Genes: aroE (Metok_1372, F8AJY1)
  shikimate + NADP(+) = 3-dehydroshikimate + NADPH + H(+) [RHEA:17737]
Step 5 of 7: shikimate kinase (EC 2.7.1.71). Genes: aroK (Metok_0258, F8ANQ2)
  shikimate + ATP = 3-phosphoshikimate + ADP + H(+) [RHEA:13121]
Step 6 of 7: 3-phosphoshikimate 1-carboxyvinyltransferase (EC 2.5.1.19). Genes: aroA (Metok_1130, F8ANV8)
  3-phosphoshikimate + phosphoenolpyruvate = 5-O-(1-carboxyvinyl)-3-phosphoshikimate + phosphate [RHEA:21256]
Step 7 of 7: chorismate synthase (EC 4.2.3.5). Genes: aroC (Metok_1144, F8ANX2)
  5-O-(1-carboxyvinyl)-3-phosphoshikimate = chorismate + phosphate [RHEA:21020]

Pathway: chorismate biosynthesis (metabolic intermediate biosynthesis) in Methanothermococcus okinawensis IH1.
